Organism: Ichthyobacterium seriolicida JBKA-6, genome GCF_002369955.1 (Bacteroidota); 1 of 11 orthologous groups of one pathway present.

- Gad, Gluconate dehydratase (COG4948; EC 4.2.1.39): JBKA6_RS00835 (WP_096684854.1, 336 aa)
Not found in this genome: Gdh (COG1063), Gld (COG2303), Gnl (COG3386), GntK (COG3265), GntF (COG1070), CutA (COG1529), CutB (COG1319), CutC (COG2080), GckA (COG2379), GarK (COG1929)

Pathway or system: Non-phosphorylated Entner-Doudoroff pathway.
